# Photosynthesis > photophosphorylation > photosystem II > photosynthetic acclimation > regulatory phosphorylation > phosphatase (PBCP)

Organism: Lactuca sativa
Source: MapMan bin assignment (PLAZA 5.0)

Genes assigned to this bin (1):
- Lsat_1_v5_gn_5_174581

Identifier: 1.1.1.5.1.4
Parent bin: Photosynthesis > photophosphorylation > photosystem II > photosynthetic acclimation > regulatory phosphorylation
